Glycerol degradation via glycerol kinase pathway in Theileria annulata

Class: Polyol metabolism. Proteins placed by automatic annotation (unreviewed entries).

Other members. Genes: TA14775 (Q4UF80)
